# Citrate cycle (TCA cycle) - Flavobacterium oreochromis
KEGG pathway foe00020
Organism: Flavobacterium oreochromis (Prokaryotes > Bacteria > Bacteroidota > Flavobacterium)
Genes are placed on KEGG's reference pathway by orthology. The organism may not use every step.
Class: Metabolism > Carbohydrate metabolism

The citrate cycle (TCA cycle, Krebs cycle) is an important aerobic pathway for the final steps of the oxidation of carbohydrates and fatty acids. The cycle starts with acetyl-CoA, the activated form of acetate, derived from glycolysis and pyruvate oxidation for carbohydrates and from beta oxidation of fatty acids. The two-carbon acetyl group in acetyl-CoA is transferred to the four-carbon compound of oxaloacetate to form the six-carbon compound of citrate. In a series of reactions two carbons in citrate are oxidized to CO2 and the reaction pathway supplies NADH for use in the oxidative phosphorylation and other metabolic processes. The pathway also supplies important precursor metabolites including 2-oxoglutarate. At the end of the cycle the remaining four-carbon part is transformed back to oxaloacetate. According to the genome sequence data, many organisms seem to lack genes for the full cycle, but contain genes for specific segments.

## Citrate cycle (TCA cycle, Krebs cycle) (module M00009, partly present)
1) Acetyl-CoA + Oxaloacetate <=> Citrate. Citrate + CoA <=> Acetyl-CoA + H2O + Oxaloacetate (R00351, EC 2.3.3.1). Catalysed by citrate synthase: JJC03_00675.
2) Citrate <=> Isocitrate. Reaction R01325 then R01900 or R01324. No gene is listed for this step.
3) Isocitrate => 2-Oxoglutarate. Isocitrate + NADP+ <=> Oxalosuccinate + NADPH + H+ (R01899, EC 1.1.1.42). Catalysed by isocitrate dehydrogenase: JJC03_10285. Then: Oxalosuccinate <=> 2-Oxoglutarate + CO2 (R00268, EC 1.1.1.42). Catalysed by isocitrate dehydrogenase: JJC03_10285. Alternatively: Isocitrate + NADP+ <=> 2-Oxoglutarate + CO2 + NADPH + H+ (R00267, EC 1.1.1.42). Catalysed by isocitrate dehydrogenase: JJC03_10285.
4) 2-Oxoglutarate + Enzyme N6-(lipoyl)lysine => [Dihydrolipoyllysine-residue succinyltransferase] S-succinyldihydrolipoyllysine. 2-Oxoglutarate + Thiamin diphosphate <=> 3-Carboxy-1-hydroxypropyl-ThPP + CO2 (R00621, EC 1.2.4.2). Catalysed by 2-oxoglutarate dehydrogenase E1 component: JJC03_03980. Then: 3-Carboxy-1-hydroxypropyl-ThPP + Enzyme N6-(lipoyl)lysine <=> [Dihydrolipoyllysine-residue succinyltransferase] S-succinyldihydrolipoyllysine + Thiamin diphosphate (R03316, EC 1.2.4.2). Catalysed by 2-oxoglutarate dehydrogenase E1 component: JJC03_03980. Alternatively: 2-Oxoglutarate + Enzyme N6-(lipoyl)lysine <=> [Dihydrolipoyllysine-residue succinyltransferase] S-succinyldihydrolipoyllysine + CO2 (R01700, EC 1.2.4.2). Catalysed by 2-oxoglutarate dehydrogenase E1 component: JJC03_03980.
5) [Dihydrolipoyllysine-residue succinyltransferase] S-succinyldihydrolipoyllysine <=> Succinyl-CoA + Enzyme N6-(dihydrolipoyl)lysine. Reaction R02570. No gene is listed for this step.
6) Enzyme N6-(dihydrolipoyl)lysine <=> Enzyme N6-(lipoyl)lysine. Enzyme N6-(dihydrolipoyl)lysine + NAD+ <=> Enzyme N6-(lipoyl)lysine + NADH + H+ (R07618, EC 1.8.1.4). Catalysed by dihydrolipoyl dehydrogenase: lpdA (JJC03_16480).
7) Succinyl-CoA <=> Succinate. ATP + Succinate + CoA <=> ADP + Orthophosphate + Succinyl-CoA (R00405, EC 6.2.1.5). Catalysed by succinyl-CoA synthetase alpha subunit: sucD (JJC03_11245); succinyl-CoA synthetase beta subunit: sucC (JJC03_14140).
8) Succinate <=> Fumarate. Quinone + Succinate <=> Hydroquinone + Fumarate (R02164, EC 1.3.5.1). Catalysed by succinate dehydrogenase flavoprotein subunit: JJC03_04885; succinate dehydrogenase iron-sulfur subunit: JJC03_04880.
9) Fumarate <=> (S)-Malate. (S)-Malate <=> Fumarate + H2O (R01082, EC 4.2.1.2). Catalysed by fumarate hydratase, class I: JJC03_05725.
10) (S)-Malate => Oxaloacetate. Reaction R00342 or R00361. No gene is listed for this step.

## Further reactions
* Pyruvate + Thiamin diphosphate => 2-(alpha-Hydroxyethyl)thiamine diphosphate. Pyruvate + Thiamin diphosphate <=> 2-(alpha-Hydroxyethyl)thiamine diphosphate + CO2 (R00014, EC 1.2.4.1). Catalysed by pyruvate dehydrogenase E1 component subunit alpha: pdhA (JJC03_08110); pyruvate dehydrogenase E1 component subunit beta: JJC03_02150.
* 2-(alpha-Hydroxyethyl)thiamine diphosphate + Enzyme N6-(lipoyl)lysine <=> [Dihydrolipoyllysine-residue acetyltransferase] S-acetyldihydrolipoyllysine + Thiamin diphosphate (R03270, EC 1.2.4.1). Catalysed by pyruvate dehydrogenase E1 component subunit alpha: pdhA; pyruvate dehydrogenase E1 component subunit beta: JJC03_02150.
* Oxaloacetate => Phosphoenolpyruvate. ATP + Oxaloacetate <=> ADP + Phosphoenolpyruvate + CO2 (R00341, EC 4.1.1.49). Catalysed by phosphoenolpyruvate carboxykinase (ATP): pckA (JJC03_04975).

## Compounds on the reference map, across all species
Pyruvate; Acetyl-CoA; 2-Oxoglutarate; Oxaloacetate; Succinate; Thiamin diphosphate; Phosphoenolpyruvate; Succinyl-CoA; Fumarate; (S)-Malate; Citrate; Isocitrate; cis-Aconitate; 2-(alpha-Hydroxyethyl)thiamine diphosphate; Oxalosuccinate; 3-Carboxy-1-hydroxypropyl-ThPP; Enzyme N6-(lipoyl)lysine; Enzyme N6-(dihydrolipoyl)lysine; [Dihydrolipoyllysine-residue succinyltransferase] S-succinyldihydrolipoyllysine; [Dihydrolipoyllysine-residue acetyltransferase] S-acetyldihydrolipoyllysine

## Modules complete in this genome
* Gluconeogenesis, oxaloacetate => fructose-6P (M00003)

## Related pathways
* Glycolysis / Gluconeogenesis; Fatty acid biosynthesis; Fatty acid degradation; Oxidative phosphorylation; Arginine biosynthesis; Alanine, aspartate and glutamate metabolism; Valine, leucine and isoleucine degradation; Tyrosine metabolism; D-Amino acid metabolism; Glyoxylate and dicarboxylate metabolism
